IMP biosynthesis via de novo pathway in Rhodophyticola porphyridii

Class: Purine metabolism. Proteins placed by automatic annotation (unreviewed entries).

Sub-pathway: IMP from 5-formamido-1-(5-phospho-D-ribosyl)imidazole-4-carboxamide
Step 1 of 1: IMP cyclohydrolase (EC 3.5.4.10); phosphoribosylaminoimidazolecarboxamide formyltransferase (EC 2.1.2.3). Genes: purH (D9R08_07405, A0A3L9Y5R0)
  IMP + H2O = 5-formamido-1-(5-phospho-D-ribosyl)imidazole-4-carboxamide [RHEA:18445]
  (6R)-10-formyltetrahydrofolate + 5-amino-1-(5-phospho-beta-D-ribosyl)imidazole-4-carboxamide = 5-formamido-1-(5-phospho-D-ribosyl)imidazole-4-carboxamide + (6S)-5,6,7,8-tetrahydrofolate [RHEA:22192]

Sub-pathway: N(1)-(5-phospho-D-ribosyl)glycinamide from 5-phospho-alpha-D-ribose 1-diphosphate
Step 1 of 2: amidophosphoribosyltransferase (EC 2.4.2.14). Genes: purF (D9R08_11580, A0A3L9XZV7)
  5-phospho-beta-D-ribosylamine + L-glutamate + diphosphate = 5-phospho-alpha-D-ribose 1-diphosphate + L-glutamine + H2O [RHEA:14905]
Step 2 of 2: phosphoribosylamine--glycine ligase (EC 6.3.4.13). Genes: purD (D9R08_12410, A0A3L9XYP4)
  5-phospho-beta-D-ribosylamine + glycine + ATP = N(1)-(5-phospho-beta-D-ribosyl)glycinamide + ADP + phosphate + H(+) [RHEA:17453]

Sub-pathway: N(2)-formyl-N(1)-(5-phospho-D-ribosyl)glycinamide from N(1)-(5-phospho-D-ribosyl)glycinamide (10-formyl THF route)
Step 1 of 1: phosphoribosylglycinamide formyltransferase 1 (EC 2.1.2.2). Genes: purN (D9R08_18130, A0A3L9Y042)
  N(1)-(5-phospho-beta-D-ribosyl)glycinamide + (6R)-10-formyltetrahydrofolate = N(2)-formyl-N(1)-(5-phospho-beta-D-ribosyl)glycinamide + (6S)-5,6,7,8-tetrahydrofolate + H(+) [RHEA:15053]

Sub-pathway: 5-amino-1-(5-phospho-D-ribosyl)imidazole from N(2)-formyl-N(1)-(5-phospho-D-ribosyl)glycinamide
Step 1 of 2: phosphoribosylformylglycinamidine synthase (EC 6.3.5.3). Genes: purS (D9R08_18065, A0A3L9Y055), purL (D9R08_14380, A0A3L9Y302)
  N(2)-formyl-N(1)-(5-phospho-beta-D-ribosyl)glycinamide + L-glutamine + ATP + H2O = 2-formamido-N(1)-(5-O-phospho-beta-D-ribosyl)acetamidine + L-glutamate + ADP + phosphate + H(+) [RHEA:17129]
Step 1 of 2: phosphoribosylformylglycinamidine synthase (EC 6.3.5.3); glutaminase (EC 3.5.1.2). Genes: purQ (D9R08_18060, A0A3L9XVU1)
  N(2)-formyl-N(1)-(5-phospho-beta-D-ribosyl)glycinamide + L-glutamine + ATP + H2O = 2-formamido-N(1)-(5-O-phospho-beta-D-ribosyl)acetamidine + L-glutamate + ADP + phosphate + H(+) [RHEA:17129]
  L-glutamine + H2O = L-glutamate + NH4(+) [RHEA:15889]
Step 2 of 2: phosphoribosylformylglycinamidine cyclo-ligase (EC 6.3.3.1). Genes: purM (D9R08_18135, A0A3L9Y3R3)
  2-formamido-N(1)-(5-O-phospho-beta-D-ribosyl)acetamidine + ATP = 5-amino-1-(5-phospho-beta-D-ribosyl)imidazole + ADP + phosphate + H(+) [RHEA:23032]

Sub-pathway: 5-amino-1-(5-phospho-D-ribosyl)imidazole-4-carboxylate from 5-amino-1-(5-phospho-D-ribosyl)imidazole (N5-CAIR route)
Step 1 of 2: 5-(carboxyamino)imidazole ribonucleotide synthase (EC 6.3.4.18). Genes: purK (D9R08_04125, A0A3L9YAI6)
  5-amino-1-(5-phospho-beta-D-ribosyl)imidazole + hydrogencarbonate + ATP = 5-carboxyamino-1-(5-phospho-D-ribosyl)imidazole + ADP + phosphate + 2 H(+) [RHEA:19317]
Step 2 of 2: 5-(carboxyamino)imidazole ribonucleotide mutase (EC 5.4.99.18). Genes: purE (D9R08_04130, A0A3L9Y9Y5)
  5-carboxyamino-1-(5-phospho-D-ribosyl)imidazole + H(+) = 5-amino-1-(5-phospho-D-ribosyl)imidazole-4-carboxylate [RHEA:13193]

Sub-pathway: 5-amino-1-(5-phospho-D-ribosyl)imidazole-4-carboxamide from 5-amino-1-(5-phospho-D-ribosyl)imidazole-4-carboxylate
Step 1 of 2: phosphoribosylaminoimidazolesuccinocarboxamide synthase (EC 6.3.2.6). Genes: purC (D9R08_18070, A0A3L9Y031)
  5-amino-1-(5-phospho-D-ribosyl)imidazole-4-carboxylate + L-aspartate + ATP = (2S)-2-[5-amino-1-(5-phospho-beta-D-ribosyl)imidazole-4-carboxamido]succinate + ADP + phosphate + 2 H(+) [RHEA:22628]
Step 2 of 2: adenylosuccinate lyase (EC 4.3.2.2). Genes: D9R08_06340 (A0A3L9YAE3)
  (2S)-2-[5-amino-1-(5-phospho-beta-D-ribosyl)imidazole-4-carboxamido]succinate = 5-amino-1-(5-phospho-beta-D-ribosyl)imidazole-4-carboxamide + fumarate [RHEA:23920]
  N(6)-(1,2-dicarboxyethyl)-AMP = fumarate + AMP [RHEA:16853]
